One subsystem of Gut microbiome atlas model msp_1281, a genome-scale metabolic model of unclassified Elusimicrobia (metagenomic species pangenome msp_1281): 12 reactions.
The model file names no subsystems; reactions are grouped by the subsystem or pathway that their identifiers have in BiGG, VMH, KEGG or MetaCyc, so a group may be only a fragment of its pathway.

1. GTP 7,8-8,9-dihydrolase, EC 3.5.4.16
   H2O + GTP → Formamidopyrimidine nucleoside triphosphate  (cytosol)

2. Formamidopyrimidine nucleoside triphosphate 7,8-8,9-dihydrolase, EC 3.5.4.16
   H2O + Formamidopyrimidine nucleoside triphosphate ⇌ Formate + H+ + 2,5-Diaminopyrimidine nucleoside triphosphate  (cytosol)

3. GTP 7,8-8,9-dihydrolase, EC 3.5.4.16, 6.-.-.-
   2,5-Diaminopyrimidine nucleoside triphosphate ⇌ 2,5-Diamino-6-(5'-triphosphoryl-3',4'-trihydroxy-2'-oxopentyl)- amino-4-oxopyrimidine  (cytosol)

4. 2-Amino-4-hydroxy-6-(erythro-1,2,3-trihydroxypropyl), EC 3.5.4.16
   2,5-Diamino-6-(5'-triphosphoryl-3',4'-trihydroxy-2'-oxopentyl)- amino-4-oxopyrimidine → H2O + 7,8-Dihydroneopterin 3'-triphosphate  (cytosol)

5. 2-Amino-4-hydroxy-6-(erythro-1,2,3-trihydroxypropyl), EC 3.1.3.1
   3 H2O + 7,8-Dihydroneopterin 3'-triphosphate → 3 Phosphate + 3 H+ + Dihydroneopterin  (cytosol)

6. 2-Amino-4-hydroxy-6-(D-erythro-1,2,3-trihydroxypropyl)-7,8-, EC 4.1.2.25
   Dihydroneopterin ⇌ Glycolaldehyde + 6-hydroxymethyl dihydropterin  (cytosol)

7. 2-Amino-4-hydroxy-6-hydroxymethyl-7,8-dihydropteridine:4-, EC 2.5.1.15
   ABEE + 6-hydroxymethyl dihydropterin → H2O + Dihydropteroate  (cytosol)

8. 7,8-dihydropteroate:L-glutamate ligase (ADP-forming), EC 6.3.2.12, 6.3.2.17
   ATP + L-Glutamate + Dihydropteroate → ADP + Phosphate + H+ + Dihydrofolate  (cytosol)

9. ATP:2-amino-4-hydroxy-6-hydroxymethyl-7,8-dihydropteridine, EC 2.7.6.3
   ATP + 6-hydroxymethyl dihydropterin → AMP + 2-Amino-4-hydroxy-6-hydroxymethyl-7-8-dihydropteridinediphosphate  (cytosol)

10. 2-Amino-4-hydroxy-6-hydroxymethyl-7,8-dihydropteridine-, EC 2.5.1.15
   ABEE + 2-Amino-4-hydroxy-6-hydroxymethyl-7-8-dihydropteridinediphosphate → PPi + Dihydropteroate  (cytosol)

11. Dihydroneopterin triphosphate pyrophosphatase, EC 3.6.1.-
   H2O + 7,8-Dihydroneopterin 3'-triphosphate → PPi + Dihydroneopterin phosphate  (cytosol)

12. Tetrahydrofolate:L-glutamate gamma-ligase (ADP-forming), EC 6.3.2.17
   ATP + L-Glutamate + Tetrahydrofolate → ADP + Phosphate + H+ + THF-L-glutamate  (cytosol)

Subsystem: Folate biosynthesis